Organism: Aestuariibaculum suncheonense. Proteins placed by automatic annotation (unreviewed entries).

Sub-pathway: AMP from IMP
Step 1 of 2: adenylosuccinate synthase (EC 6.3.4.4). Genes: purA (ICJ84_15860, A0A8J6UE96)
  IMP + L-aspartate + GTP = N(6)-(1,2-dicarboxyethyl)-AMP + GDP + phosphate + 2 H(+) [RHEA:15753]
Step 2 of 2: adenylosuccinate lyase (EC 4.3.2.2). Genes: purB (ICJ84_04525, A0A8J6Q5N6)
  (2S)-2-[5-amino-1-(5-phospho-beta-D-ribosyl)imidazole-4-carboxamido]succinate = 5-amino-1-(5-phospho-beta-D-ribosyl)imidazole-4-carboxamide + fumarate [RHEA:23920]
  N(6)-(1,2-dicarboxyethyl)-AMP = fumarate + AMP [RHEA:16853]

Pathway: AMP biosynthesis via de novo pathway (purine metabolism) in Aestuariibaculum suncheonense.
